Regulon: Pavir.5NG079300 targets (part 4 of 13)
Species: Panicum virgatum
Database: PlantRegMap

Genes with the motif in their promoter, continued:
Pavir.3KG156900, Pavir.3KG157000, Pavir.3KG157100, Pavir.3KG157800, Pavir.3KG157900, Pavir.3KG158400, Pavir.3KG158800, Pavir.3KG158900, Pavir.3KG159700, Pavir.3KG159900, Pavir.3KG161300, Pavir.3KG161400, Pavir.3KG163900, Pavir.3KG164800, Pavir.3KG165100, Pavir.3KG166300, Pavir.3KG168300, Pavir.3KG168800, Pavir.3KG169000, Pavir.3KG169300, Pavir.3KG169400, Pavir.3KG170300, Pavir.3KG170400, Pavir.3KG170700, Pavir.3KG171300,
Pavir.3KG172200, Pavir.3KG172300, Pavir.3KG172700, Pavir.3KG172900, Pavir.3KG173100, Pavir.3KG173600, Pavir.3KG174400, Pavir.3KG175800, Pavir.3KG176400, Pavir.3KG177300, Pavir.3KG178800, Pavir.3KG178900, Pavir.3KG179200, Pavir.3KG179300, Pavir.3KG179700, Pavir.3KG180300, Pavir.3KG180600, Pavir.3KG180800, Pavir.3KG181000, Pavir.3KG182000, Pavir.3KG182100, Pavir.3KG182200, Pavir.3KG183000, Pavir.3KG183100, Pavir.3KG183600,
Pavir.3KG183700, Pavir.3KG184300, Pavir.3KG184900, Pavir.3KG185300, Pavir.3KG185500, Pavir.3KG186500, Pavir.3KG186900, Pavir.3KG187600, Pavir.3KG188300, Pavir.3KG189000, Pavir.3KG189300, Pavir.3KG189800, Pavir.3KG190400, Pavir.3KG190900, Pavir.3KG191400, Pavir.3KG192600, Pavir.3KG192800, Pavir.3KG193700, Pavir.3KG194100, Pavir.3KG194900, Pavir.3KG195300, Pavir.3KG197200, Pavir.3KG197800, Pavir.3KG197900, Pavir.3KG198900,
Pavir.3KG199300, Pavir.3KG199400, Pavir.3KG200300, Pavir.3KG200500, Pavir.3KG200900, Pavir.3KG201600, Pavir.3KG203100, Pavir.3KG203200, Pavir.3KG203400, Pavir.3KG203500, Pavir.3KG204500, Pavir.3KG204600, Pavir.3KG204800, Pavir.3KG207100, Pavir.3KG207600, Pavir.3KG207900, Pavir.3KG208400, Pavir.3KG208500, Pavir.3KG209000, Pavir.3KG209100, Pavir.3KG209300, Pavir.3KG209400, Pavir.3KG209500, Pavir.3KG209800, Pavir.3KG210700,
Pavir.3KG210800, Pavir.3KG211700, Pavir.3KG211900, Pavir.3KG213800, Pavir.3KG213900, Pavir.3KG214200, Pavir.3KG214300, Pavir.3KG214400, Pavir.3KG215100, Pavir.3KG215300, Pavir.3KG215900, Pavir.3KG216100, Pavir.3KG217000, Pavir.3KG217100, Pavir.3KG217200, Pavir.3KG217500, Pavir.3KG217600, Pavir.3KG217900, Pavir.3KG219000, Pavir.3KG219300, Pavir.3KG219800, Pavir.3KG219900, Pavir.3KG220000, Pavir.3KG220100, Pavir.3KG221400,
Pavir.3KG222700, Pavir.3KG225100, Pavir.3KG225200, Pavir.3KG226100, Pavir.3KG226800, Pavir.3KG227300, Pavir.3KG228300, Pavir.3KG229500, Pavir.3KG229700, Pavir.3KG230200, Pavir.3KG230700, Pavir.3KG232200, Pavir.3KG234100, Pavir.3KG237900, Pavir.3KG238200, Pavir.3KG241500, Pavir.3KG241600, Pavir.3KG241700, Pavir.3KG241900, Pavir.3KG242000, Pavir.3KG242100, Pavir.3KG243300, Pavir.3KG244200, Pavir.3KG244900, Pavir.3KG245500,
Pavir.3KG246100, Pavir.3KG246200, Pavir.3KG247600, Pavir.3KG247800, Pavir.3KG248300, Pavir.3KG248700, Pavir.3KG248900, Pavir.3KG249000, Pavir.3KG249300, Pavir.3KG249600, Pavir.3KG250900, Pavir.3KG251300, Pavir.3KG251400, Pavir.3KG251500, Pavir.3KG252800, Pavir.3KG253000, Pavir.3KG253100, Pavir.3KG253200, Pavir.3KG253500, Pavir.3KG253600, Pavir.3KG253800, Pavir.3KG254200, Pavir.3KG255800, Pavir.3KG256500, Pavir.3KG256800,
Pavir.3KG256900, Pavir.3KG257200, Pavir.3KG257400, Pavir.3KG258100, Pavir.3KG258300, Pavir.3KG258800, Pavir.3KG258900, Pavir.3KG259300, Pavir.3KG260000, Pavir.3KG260700, Pavir.3KG261000, Pavir.3KG262000, Pavir.3KG263400, Pavir.3KG265400, Pavir.3KG265500, Pavir.3KG266800, Pavir.3KG266900, Pavir.3KG267000, Pavir.3KG267200, Pavir.3KG268700, Pavir.3KG268900, Pavir.3KG269300, Pavir.3KG270100, Pavir.3KG270800, Pavir.3KG271000,
Pavir.3KG271100, Pavir.3KG272100, Pavir.3KG274800, Pavir.3KG275400, Pavir.3KG275500, Pavir.3KG275600, Pavir.3KG276400, Pavir.3KG276500, Pavir.3KG277700, Pavir.3KG278000, Pavir.3KG278400, Pavir.3KG278700, Pavir.3KG278800, Pavir.3KG279000, Pavir.3KG279400, Pavir.3KG280000, Pavir.3KG280200, Pavir.3KG280700, Pavir.3KG281000, Pavir.3KG281100, Pavir.3KG281200, Pavir.3KG281900, Pavir.3KG282400, Pavir.3KG283500, Pavir.3KG284700,
Pavir.3KG284900, Pavir.3KG285600, Pavir.3KG285700, Pavir.3KG285800, Pavir.3KG285900, Pavir.3KG286800, Pavir.3KG287200, Pavir.3KG287300, Pavir.3KG287700, Pavir.3KG288600, Pavir.3KG288700, Pavir.3KG289000, Pavir.3KG289200, Pavir.3KG289300, Pavir.3KG289500, Pavir.3KG289600, Pavir.3KG289700, Pavir.3KG289800, Pavir.3KG290000, Pavir.3KG290400, Pavir.3KG290500, Pavir.3KG290700, Pavir.3KG290800, Pavir.3KG291300, Pavir.3KG291400,
Pavir.3KG291500, Pavir.3KG292400, Pavir.3KG293100, Pavir.3KG293200, Pavir.3KG294700, Pavir.3KG294800, Pavir.3KG295900, Pavir.3KG296000, Pavir.3KG296100, Pavir.3KG296300, Pavir.3KG296400, Pavir.3KG297000, Pavir.3KG297100, Pavir.3KG297500, Pavir.3KG298000, Pavir.3KG298100, Pavir.3KG298200, Pavir.3KG299200, Pavir.3KG299300, Pavir.3KG299700, Pavir.3KG301200, Pavir.3KG301400, Pavir.3KG301700, Pavir.3KG301800, Pavir.3KG302400,
Pavir.3KG302900, Pavir.3KG303000, Pavir.3KG303200, Pavir.3KG305100, Pavir.3KG305800, Pavir.3KG305900, Pavir.3KG306100, Pavir.3KG306500, Pavir.3KG307100, Pavir.3KG307500, Pavir.3KG307800, Pavir.3KG307900, Pavir.3KG308000, Pavir.3KG308400, Pavir.3KG308500, Pavir.3KG308900, Pavir.3KG309400, Pavir.3KG309700, Pavir.3KG309800, Pavir.3KG310500, Pavir.3KG311000, Pavir.3KG311100, Pavir.3KG311500, Pavir.3KG311700, Pavir.3KG312200,
Pavir.3KG312700, Pavir.3KG313600, Pavir.3KG313900, Pavir.3KG314300, Pavir.3KG316200, Pavir.3KG317100, Pavir.3KG317200, Pavir.3KG317300, Pavir.3KG317400, Pavir.3KG317500, Pavir.3KG317900, Pavir.3KG318200, Pavir.3KG318700, Pavir.3KG319000, Pavir.3KG319300, Pavir.3KG319500, Pavir.3KG319800, Pavir.3KG320500, Pavir.3KG321100, Pavir.3KG321200, Pavir.3KG321300, Pavir.3KG322200, Pavir.3KG322800, Pavir.3KG322900, Pavir.3KG324000,
Pavir.3KG324100, Pavir.3KG326000, Pavir.3KG326200, Pavir.3KG326900, Pavir.3KG327800, Pavir.3KG329100, Pavir.3KG329700, Pavir.3KG330200, Pavir.3KG330400, Pavir.3KG331100, Pavir.3KG331600, Pavir.3KG332300, Pavir.3KG332400, Pavir.3KG332500, Pavir.3KG333200, Pavir.3KG333400, Pavir.3KG333600, Pavir.3KG334600, Pavir.3KG335200, Pavir.3KG335300, Pavir.3KG335600, Pavir.3KG336100, Pavir.3KG336600, Pavir.3KG337200, Pavir.3KG338100,
Pavir.3KG338700, Pavir.3KG338900, Pavir.3KG339100, Pavir.3KG340100, Pavir.3KG340400, Pavir.3KG340500, Pavir.3KG341400, Pavir.3KG341700, Pavir.3KG343000, Pavir.3KG343100, Pavir.3KG343200, Pavir.3KG343300, Pavir.3KG343500, Pavir.3KG344400, Pavir.3KG346800, Pavir.3KG347200, Pavir.3KG347300, Pavir.3KG347700, Pavir.3KG347900, Pavir.3KG348900, Pavir.3KG349000, Pavir.3KG349700, Pavir.3KG350200, Pavir.3KG350300, Pavir.3KG352000,
Pavir.3KG352900, Pavir.3KG353300, Pavir.3KG353900, Pavir.3KG354700, Pavir.3KG355500, Pavir.3KG356100, Pavir.3KG356200, Pavir.3KG356600, Pavir.3KG356700, Pavir.3KG357100, Pavir.3KG357600, Pavir.3KG358900, Pavir.3KG362000, Pavir.3KG363900, Pavir.3KG364000, Pavir.3KG364100, Pavir.3KG365300, Pavir.3KG365800, Pavir.3KG366300, Pavir.3KG366400, Pavir.3KG366600, Pavir.3KG367400, Pavir.3KG367700, Pavir.3KG367900, Pavir.3KG368100,
Pavir.3KG368500, Pavir.3KG368600, Pavir.3KG369500, Pavir.3KG369600, Pavir.3KG369700, Pavir.3KG370400, Pavir.3KG370600, Pavir.3KG371500, Pavir.3KG373000, Pavir.3KG373900, Pavir.3KG375100, Pavir.3KG375500, Pavir.3KG375600, Pavir.3KG375700, Pavir.3KG376000, Pavir.3KG377100, Pavir.3KG378000, Pavir.3KG380000, Pavir.3KG381500, Pavir.3KG382700, Pavir.3KG382800, Pavir.3KG383400, Pavir.3KG383700, Pavir.3KG383800, Pavir.3KG384600,
Pavir.3KG385100, Pavir.3KG385900, Pavir.3KG386400, Pavir.3KG387500, Pavir.3KG388300, Pavir.3KG388800, Pavir.3KG389400, Pavir.3KG389900, Pavir.3KG390000, Pavir.3KG390200, Pavir.3KG391300, Pavir.3KG391900, Pavir.3KG392100, Pavir.3KG393200, Pavir.3KG393700, Pavir.3KG394000, Pavir.3KG394500, Pavir.3KG394600, Pavir.3KG396200, Pavir.3KG397400, Pavir.3KG397600, Pavir.3KG397700, Pavir.3KG397900, Pavir.3KG398000, Pavir.3KG400900,
Pavir.3KG401700, Pavir.3KG401800, Pavir.3KG402400, Pavir.3KG402500, Pavir.3KG403100, Pavir.3KG403300, Pavir.3KG403400, Pavir.3KG403800, Pavir.3KG404600, Pavir.3KG404700, Pavir.3KG405200, Pavir.3KG405900, Pavir.3KG406300, Pavir.3KG406800, Pavir.3KG407000, Pavir.3KG407500, Pavir.3KG408100, Pavir.3KG408300, Pavir.3KG408500, Pavir.3KG409800, Pavir.3KG410200, Pavir.3KG411400, Pavir.3KG412400, Pavir.3KG412500, Pavir.3KG412700,
Pavir.3KG413500, Pavir.3KG413800, Pavir.3KG414000, Pavir.3KG414100, Pavir.3KG414700, Pavir.3KG416000, Pavir.3KG417300, Pavir.3KG417800, Pavir.3KG417900, Pavir.3KG418000, Pavir.3KG418700, Pavir.3KG419300, Pavir.3KG419700, Pavir.3KG421400, Pavir.3KG421800, Pavir.3KG422000, Pavir.3KG422100, Pavir.3KG422400, Pavir.3KG423200, Pavir.3KG423500, Pavir.3KG424100, Pavir.3KG424300, Pavir.3KG424500, Pavir.3KG424600, Pavir.3KG424900,
Pavir.3KG425000, Pavir.3KG425100, Pavir.3KG425900, Pavir.3KG428000, Pavir.3KG428400, Pavir.3KG428800, Pavir.3KG429000, Pavir.3KG429600, Pavir.3KG430400, Pavir.3KG430500, Pavir.3KG431700, Pavir.3KG433700, Pavir.3KG434400, Pavir.3KG434600, Pavir.3KG435500, Pavir.3KG436200, Pavir.3KG436400, Pavir.3KG436500, Pavir.3KG436900, Pavir.3KG437500, Pavir.3KG437600, Pavir.3KG438100, Pavir.3KG438600, Pavir.3KG440200, Pavir.3KG440700,
Pavir.3KG441100, Pavir.3KG441500, Pavir.3KG441700, Pavir.3KG441800, Pavir.3KG442900, Pavir.3KG443300, Pavir.3KG443400, Pavir.3KG443800, Pavir.3KG444000, Pavir.3KG445000, Pavir.3KG445300, Pavir.3KG445800, Pavir.3KG446400, Pavir.3KG446800, Pavir.3KG446900, Pavir.3KG447900, Pavir.3KG448200, Pavir.3KG448300, Pavir.3KG448400, Pavir.3KG448500, Pavir.3KG448700, Pavir.3KG449000, Pavir.3KG449100, Pavir.3KG449400, Pavir.3KG450100,
Pavir.3KG450700, Pavir.3KG450900, Pavir.3KG451700, Pavir.3KG452000, Pavir.3KG452100, Pavir.3KG452300, Pavir.3KG452500, Pavir.3KG452700, Pavir.3KG453000, Pavir.3KG453100, Pavir.3KG453500, Pavir.3KG453800, Pavir.3KG453900, Pavir.3KG454200, Pavir.3KG456000, Pavir.3KG456400, Pavir.3KG457000, Pavir.3KG457300, Pavir.3KG458100, Pavir.3KG458500, Pavir.3KG458600, Pavir.3KG459500, Pavir.3KG460000, Pavir.3KG460200, Pavir.3KG461600,
Pavir.3KG461800, Pavir.3KG462100, Pavir.3KG462200, Pavir.3KG462800, Pavir.3KG463500, Pavir.3KG463800, Pavir.3KG464800, Pavir.3KG464900, Pavir.3KG465200, Pavir.3KG466000, Pavir.3KG466500, Pavir.3KG466800, Pavir.3KG467100, Pavir.3KG467200, Pavir.3KG467300, Pavir.3KG467400, Pavir.3KG468900, Pavir.3KG469000, Pavir.3KG471800, Pavir.3KG472400, Pavir.3KG472700, Pavir.3KG473700, Pavir.3KG474800, Pavir.3KG475700, Pavir.3KG476400,
Pavir.3KG476500, Pavir.3KG476600, Pavir.3KG476700, Pavir.3KG477000, Pavir.3KG477800, Pavir.3KG478300, Pavir.3KG479300, Pavir.3KG479400, Pavir.3KG480700, Pavir.3KG481000, Pavir.3KG481400, Pavir.3KG481600, Pavir.3KG481900, Pavir.3KG482400, Pavir.3KG483000, Pavir.3KG484300, Pavir.3KG484500, Pavir.3KG484600, Pavir.3KG485300, Pavir.3KG486500, Pavir.3KG486600, Pavir.3KG487300, Pavir.3KG487700, Pavir.3KG489700, Pavir.3KG489900,
Pavir.3KG490200, Pavir.3KG491100, Pavir.3KG492400, Pavir.3KG492500, Pavir.3KG493200, Pavir.3KG493500, Pavir.3KG493600, Pavir.3KG493700, Pavir.3KG494700, Pavir.3KG495400, Pavir.3KG496100, Pavir.3KG496500, Pavir.3KG497100, Pavir.3KG497600, Pavir.3KG498000, Pavir.3KG498200, Pavir.3KG499600, Pavir.3KG499800, Pavir.3KG500200, Pavir.3KG500700, Pavir.3KG501300, Pavir.3KG501400, Pavir.3KG501700, Pavir.3KG503200, Pavir.3KG504100,
Pavir.3KG504400, Pavir.3KG504700, Pavir.3KG505100, Pavir.3KG505900, Pavir.3KG506300, Pavir.3KG506900, Pavir.3KG507000, Pavir.3KG507100, Pavir.3KG507400, Pavir.3KG508600, Pavir.3KG508800, Pavir.3KG510500, Pavir.3KG511200, Pavir.3KG511900, Pavir.3KG512200, Pavir.3KG512700, Pavir.3KG512800, Pavir.3KG513200, Pavir.3KG513400, Pavir.3KG513700, Pavir.3KG513800, Pavir.3KG514000, Pavir.3KG514200, Pavir.3KG514500, Pavir.3KG514800,
Pavir.3KG515000, Pavir.3KG515100, Pavir.3KG515200, Pavir.3KG516700, Pavir.3KG516900, Pavir.3KG517600, Pavir.3KG518100, Pavir.3KG519600, Pavir.3KG519900, Pavir.3KG522000, Pavir.3KG522100, Pavir.3KG522200, Pavir.3KG522300, Pavir.3KG522900, Pavir.3KG523400, Pavir.3KG523500, Pavir.3KG524000, Pavir.3KG524100, Pavir.3KG524200, Pavir.3KG524400, Pavir.3KG524500, Pavir.3KG524800, Pavir.3KG525200, Pavir.3KG525300, Pavir.3KG525700,
Pavir.3KG525900, Pavir.3KG526000, Pavir.3KG526300, Pavir.3KG526400, Pavir.3KG526600, Pavir.3KG527100, Pavir.3KG527200, Pavir.3KG527600, Pavir.3KG528200, Pavir.3KG529000, Pavir.3KG529600, Pavir.3KG529700, Pavir.3KG529900, Pavir.3KG530100, Pavir.3KG530200, Pavir.3KG530300, Pavir.3KG530700, Pavir.3KG530800, Pavir.3KG530900, Pavir.3KG531000, Pavir.3KG531100, Pavir.3KG531500, Pavir.3KG531600, Pavir.3KG532000, Pavir.3KG532900,
Pavir.3KG533500, Pavir.3KG533800, Pavir.3KG533900, Pavir.3KG534500, Pavir.3KG534800, Pavir.3KG535100, Pavir.3KG535400, Pavir.3KG535500, Pavir.3KG536600, Pavir.3KG537000, Pavir.3KG537400, Pavir.3KG538000, Pavir.3KG538200, Pavir.3KG538500, Pavir.3KG538700, Pavir.3KG540300, Pavir.3KG541900, Pavir.3KG542200, Pavir.3KG542500, Pavir.3KG542800, Pavir.3KG543000, Pavir.3KG543400, Pavir.3KG543700, Pavir.3KG543900, Pavir.3KG544000,
Pavir.3KG544100, Pavir.3KG544500, Pavir.3KG544600, Pavir.3KG545000, Pavir.3KG545700, Pavir.3KG546200, Pavir.3KG546600, Pavir.3KG546700, Pavir.3KG546800, Pavir.3KG547500, Pavir.3KG547600, Pavir.3KG548100, Pavir.3KG548900, Pavir.3KG549100, Pavir.3KG549600, Pavir.3KG549700, Pavir.3KG550300, Pavir.3KG551000, Pavir.3KG551900, Pavir.3KG553600, Pavir.3KG553900, Pavir.3KG554200, Pavir.3KG554300, Pavir.3KG554500, Pavir.3KG554800,
Pavir.3KG554900, Pavir.3KG555700, Pavir.3KG555800, Pavir.3KG556200, Pavir.3KG556300, Pavir.3KG556600, Pavir.3KG556700, Pavir.3KG557100, Pavir.3KG558700, Pavir.3KG559100, Pavir.3KG559400, Pavir.3KG559600, Pavir.3KG559700, Pavir.3KG560400, Pavir.3KG560600, Pavir.3KG560700, Pavir.3KG560800, Pavir.3KG561200, Pavir.3KG562000, Pavir.3KG562200, Pavir.3KG562700, Pavir.3KG563100, Pavir.3KG563300, Pavir.3KG564200, Pavir.3KG565500,
Pavir.3KG565900, Pavir.3KG566000, Pavir.3KG566400, Pavir.3KG566500, Pavir.3KG567700, Pavir.3KG567800, Pavir.3KG567900, Pavir.3KG568000, Pavir.3KG568800, Pavir.3KG570700, Pavir.3KG571600, Pavir.3KG571700, Pavir.3KG572200, Pavir.3KG572400, Pavir.3KG572600, Pavir.3KG572700, Pavir.3KG572800, Pavir.3KG573200, Pavir.3KG573700, Pavir.3KG573800, Pavir.3KG573900, Pavir.3KG574400, Pavir.3KG575200, Pavir.3KG575300, Pavir.3KG576300,
Pavir.3KG576500, Pavir.3KG577300, Pavir.3NG001900, Pavir.3NG002000, Pavir.3NG005200, Pavir.3NG005600, Pavir.3NG006500, Pavir.3NG007200, Pavir.3NG007700, Pavir.3NG008000, Pavir.3NG008200, Pavir.3NG008300, Pavir.3NG008600, Pavir.3NG009100, Pavir.3NG009600, Pavir.3NG009800, Pavir.3NG011000, Pavir.3NG011500, Pavir.3NG012800, Pavir.3NG013700, Pavir.3NG013800, Pavir.3NG014100, Pavir.3NG014400, Pavir.3NG014500, Pavir.3NG015300,
Pavir.3NG015400, Pavir.3NG015500, Pavir.3NG015800, Pavir.3NG016200, Pavir.3NG017100, Pavir.3NG017400, Pavir.3NG017500, Pavir.3NG018300, Pavir.3NG019000, Pavir.3NG019700, Pavir.3NG020900, Pavir.3NG021000, Pavir.3NG021800, Pavir.3NG021900, Pavir.3NG022900, Pavir.3NG023200, Pavir.3NG026400, Pavir.3NG026500, Pavir.3NG026800, Pavir.3NG026900, Pavir.3NG027100, Pavir.3NG027600, Pavir.3NG027800, Pavir.3NG028200, Pavir.3NG028800,
Pavir.3NG030700, Pavir.3NG031400, Pavir.3NG031700, Pavir.3NG034700, Pavir.3NG035200, Pavir.3NG035300, Pavir.3NG036000, Pavir.3NG036800, Pavir.3NG037100, Pavir.3NG037200, Pavir.3NG038100, Pavir.3NG039300, Pavir.3NG039900, Pavir.3NG040400, Pavir.3NG040500, Pavir.3NG041000, Pavir.3NG041800, Pavir.3NG042100, Pavir.3NG042500, Pavir.3NG042900, Pavir.3NG043000, Pavir.3NG043200, Pavir.3NG044100, Pavir.3NG044300, Pavir.3NG044500,
Pavir.3NG045200, Pavir.3NG045500, Pavir.3NG045700, Pavir.3NG045800, Pavir.3NG045900, Pavir.3NG046100, Pavir.3NG046600, Pavir.3NG047100, Pavir.3NG047200, Pavir.3NG048100, Pavir.3NG048200, Pavir.3NG049400, Pavir.3NG049900, Pavir.3NG050700, Pavir.3NG050900, Pavir.3NG051000, Pavir.3NG051500, Pavir.3NG051600, Pavir.3NG051700, Pavir.3NG052000, Pavir.3NG053000, Pavir.3NG054300, Pavir.3NG054800, Pavir.3NG055000, Pavir.3NG055600,
Pavir.3NG055700, Pavir.3NG056900, Pavir.3NG058100, Pavir.3NG059000, Pavir.3NG059100, Pavir.3NG059300, Pavir.3NG059400, Pavir.3NG059700, Pavir.3NG060000, Pavir.3NG060200, Pavir.3NG060800, Pavir.3NG061400, Pavir.3NG062000, Pavir.3NG062500, Pavir.3NG063200, Pavir.3NG064200, Pavir.3NG065000, Pavir.3NG065200, Pavir.3NG066400, Pavir.3NG066900, Pavir.3NG067200, Pavir.3NG068400, Pavir.3NG069200, Pavir.3NG070100, Pavir.3NG070600,
Pavir.3NG071000, Pavir.3NG071400, Pavir.3NG071900, Pavir.3NG072700, Pavir.3NG073300, Pavir.3NG073400, Pavir.3NG074000, Pavir.3NG074300, Pavir.3NG074500, Pavir.3NG076000, Pavir.3NG076100, Pavir.3NG076500, Pavir.3NG077200, Pavir.3NG078000, Pavir.3NG079200, Pavir.3NG079500, Pavir.3NG080200, Pavir.3NG080300, Pavir.3NG081500, Pavir.3NG083000, Pavir.3NG084200, Pavir.3NG084500, Pavir.3NG085800, Pavir.3NG086500, Pavir.3NG086800,
Pavir.3NG087000, Pavir.3NG087400, Pavir.3NG087500, Pavir.3NG087600, Pavir.3NG088400, Pavir.3NG088800, Pavir.3NG089700, Pavir.3NG090500, Pavir.3NG091300, Pavir.3NG092500, Pavir.3NG093000, Pavir.3NG093400, Pavir.3NG093600, Pavir.3NG093900, Pavir.3NG094900, Pavir.3NG096400, Pavir.3NG097600, Pavir.3NG097900, Pavir.3NG098300, Pavir.3NG098400, Pavir.3NG098500, Pavir.3NG099000, Pavir.3NG099200, Pavir.3NG099700, Pavir.3NG100400,
Pavir.3NG100500, Pavir.3NG101000, Pavir.3NG101300, Pavir.3NG102000, Pavir.3NG102200, Pavir.3NG102700, Pavir.3NG102800, Pavir.3NG102900, Pavir.3NG103200, Pavir.3NG105000, Pavir.3NG105500, Pavir.3NG106100, Pavir.3NG106300, Pavir.3NG107000, Pavir.3NG108100, Pavir.3NG108200, Pavir.3NG108700, Pavir.3NG108900, Pavir.3NG109100, Pavir.3NG109300, Pavir.3NG109800, Pavir.3NG110000, Pavir.3NG110200, Pavir.3NG110300, Pavir.3NG110400,
Pavir.3NG111200, Pavir.3NG111400, Pavir.3NG111600, Pavir.3NG112100, Pavir.3NG112300, Pavir.3NG112500, Pavir.3NG112600, Pavir.3NG112900, Pavir.3NG114400, Pavir.3NG115500, Pavir.3NG115700, Pavir.3NG116300, Pavir.3NG116800, Pavir.3NG117000, Pavir.3NG117100, Pavir.3NG117600, Pavir.3NG119200, Pavir.3NG119400, Pavir.3NG119900, Pavir.3NG121200, Pavir.3NG121400, Pavir.3NG121700, Pavir.3NG122200, Pavir.3NG123200, Pavir.3NG123800,
Pavir.3NG124000, Pavir.3NG124500, Pavir.3NG125200, Pavir.3NG125300, Pavir.3NG125600, Pavir.3NG126800, Pavir.3NG126900, Pavir.3NG127200, Pavir.3NG127300, Pavir.3NG127400, Pavir.3NG128600, Pavir.3NG128700, Pavir.3NG128800, Pavir.3NG131100, Pavir.3NG131600, Pavir.3NG131800, Pavir.3NG133000, Pavir.3NG133100, Pavir.3NG133200, Pavir.3NG135000, Pavir.3NG135300, Pavir.3NG135700, Pavir.3NG136400, Pavir.3NG136700, Pavir.3NG137200,
Pavir.3NG138200, Pavir.3NG140400, Pavir.3NG140500, Pavir.3NG140900, Pavir.3NG141900, Pavir.3NG142000, Pavir.3NG142700, Pavir.3NG143200, Pavir.3NG144100, Pavir.3NG144800, Pavir.3NG145000, Pavir.3NG145600, Pavir.3NG145900, Pavir.3NG146100, Pavir.3NG146400, Pavir.3NG146600, Pavir.3NG147900, Pavir.3NG148600, Pavir.3NG149700, Pavir.3NG149900, Pavir.3NG150300, Pavir.3NG152400, Pavir.3NG152700, Pavir.3NG153300, Pavir.3NG154200,
Pavir.3NG155300, Pavir.3NG155800, Pavir.3NG157800, Pavir.3NG158300, Pavir.3NG162300, Pavir.3NG162500, Pavir.3NG162800, Pavir.3NG163400, Pavir.3NG166500, Pavir.3NG166900, Pavir.3NG167400, Pavir.3NG168600, Pavir.3NG169200, Pavir.3NG169300, Pavir.3NG169800, Pavir.3NG170500, Pavir.3NG171700, Pavir.3NG172300, Pavir.3NG172600, Pavir.3NG172800, Pavir.3NG173000, Pavir.3NG173100, Pavir.3NG173200, Pavir.3NG174800, Pavir.3NG176100,
Pavir.3NG176700, Pavir.3NG176800, Pavir.3NG177500, Pavir.3NG178800, Pavir.3NG179000, Pavir.3NG179100, Pavir.3NG180000, Pavir.3NG180700, Pavir.3NG181900, Pavir.3NG183000, Pavir.3NG183800, Pavir.3NG183900, Pavir.3NG185400, Pavir.3NG185500, Pavir.3NG186100, Pavir.3NG186200, Pavir.3NG186300, Pavir.3NG187000, Pavir.3NG187100, Pavir.3NG187500, Pavir.3NG188400, Pavir.3NG189500, Pavir.3NG189900, Pavir.3NG190300, Pavir.3NG190500,
Pavir.3NG191700, Pavir.3NG191900, Pavir.3NG192300, Pavir.3NG193400, Pavir.3NG195000, Pavir.3NG195500, Pavir.3NG196100, Pavir.3NG196500, Pavir.3NG197200, Pavir.3NG198400, Pavir.3NG198700, Pavir.3NG199500, Pavir.3NG201200, Pavir.3NG201300, Pavir.3NG201700, Pavir.3NG202600, Pavir.3NG202700, Pavir.3NG202800, Pavir.3NG203500, Pavir.3NG203600, Pavir.3NG203800, Pavir.3NG204700, Pavir.3NG205600, Pavir.3NG206000, Pavir.3NG206500,
Pavir.3NG206600, Pavir.3NG208300, Pavir.3NG208700, Pavir.3NG208800, Pavir.3NG209900, Pavir.3NG211000, Pavir.3NG211700, Pavir.3NG212300, Pavir.3NG212400, Pavir.3NG213000, Pavir.3NG213100, Pavir.3NG213700, Pavir.3NG214400, Pavir.3NG214800, Pavir.3NG214900, Pavir.3NG215100, Pavir.3NG215400, Pavir.3NG215600, Pavir.3NG215700, Pavir.3NG216100, Pavir.3NG216600, Pavir.3NG217200, Pavir.3NG217500, Pavir.3NG217800, Pavir.3NG218400,
Pavir.3NG219500, Pavir.3NG219600, Pavir.3NG220900, Pavir.3NG222200, Pavir.3NG223200, Pavir.3NG223900, Pavir.3NG224600, Pavir.3NG224700, Pavir.3NG225300, Pavir.3NG225500, Pavir.3NG225800, Pavir.3NG225900, Pavir.3NG226000, Pavir.3NG226500, Pavir.3NG226600, Pavir.3NG227900, Pavir.3NG228200, Pavir.3NG228300, Pavir.3NG228700, Pavir.3NG229600, Pavir.3NG229700, Pavir.3NG230400, Pavir.3NG230500, Pavir.3NG231200, Pavir.3NG232100,
Pavir.3NG232200, Pavir.3NG233100, Pavir.3NG233300, Pavir.3NG233500, Pavir.3NG234100, Pavir.3NG234500, Pavir.3NG234700, Pavir.3NG235000, Pavir.3NG235600, Pavir.3NG235800, Pavir.3NG235900, Pavir.3NG236200, Pavir.3NG237200, Pavir.3NG237800, Pavir.3NG238900, Pavir.3NG239200, Pavir.3NG239600, Pavir.3NG239700, Pavir.3NG239900, Pavir.3NG240300, Pavir.3NG241100, Pavir.3NG241200, Pavir.3NG241400, Pavir.3NG241500, Pavir.3NG241800,
Pavir.3NG242000, Pavir.3NG242300, Pavir.3NG244100, Pavir.3NG244300, Pavir.3NG244400, Pavir.3NG244500, Pavir.3NG246000, Pavir.3NG246300, Pavir.3NG246400, Pavir.3NG247200, Pavir.3NG248300, Pavir.3NG248600, Pavir.3NG249300, Pavir.3NG249500, Pavir.3NG252400, Pavir.3NG252700, Pavir.3NG253500, Pavir.3NG253600, Pavir.3NG253800, Pavir.3NG253900, Pavir.3NG254700, Pavir.3NG255100, Pavir.3NG255500, Pavir.3NG255700, Pavir.3NG256900,
Pavir.3NG257900, Pavir.3NG258000, Pavir.3NG258800, Pavir.3NG258900, Pavir.3NG259000, Pavir.3NG259700, Pavir.3NG260100, Pavir.3NG260400, Pavir.3NG261400, Pavir.3NG261500, Pavir.3NG261800, Pavir.3NG262000, Pavir.3NG263000, Pavir.3NG263100, Pavir.3NG263300, Pavir.3NG263600, Pavir.3NG263700, Pavir.3NG263800, Pavir.3NG263900, Pavir.3NG264600, Pavir.3NG265000, Pavir.3NG265900, Pavir.3NG266000, Pavir.3NG267200, Pavir.3NG267900,
Pavir.3NG268000, Pavir.3NG269100, Pavir.3NG269400, Pavir.3NG269600, Pavir.3NG271400, Pavir.3NG271600, Pavir.3NG272500, Pavir.3NG273200, Pavir.3NG273700, Pavir.3NG273900, Pavir.3NG274900, Pavir.3NG275100, Pavir.3NG275200, Pavir.3NG275900, Pavir.3NG276100, Pavir.3NG276400, Pavir.3NG276500, Pavir.3NG276900, Pavir.3NG277100, Pavir.3NG278000, Pavir.3NG278300, Pavir.3NG278800, Pavir.3NG278900, Pavir.3NG279800, Pavir.3NG280200,
Pavir.3NG280700, Pavir.3NG280900, Pavir.3NG281700, Pavir.3NG281900, Pavir.3NG282300, Pavir.3NG282700, Pavir.3NG282800, Pavir.3NG282900, Pavir.3NG283100, Pavir.3NG283200, Pavir.3NG283500, Pavir.3NG284300, Pavir.3NG284600, Pavir.3NG284800, Pavir.3NG285500, Pavir.3NG285600, Pavir.3NG286200, Pavir.3NG286600, Pavir.3NG286700, Pavir.3NG287500, Pavir.3NG287600, Pavir.3NG287700, Pavir.3NG288300, Pavir.3NG288600, Pavir.3NG288700,
Pavir.3NG288800, Pavir.3NG289100, Pavir.3NG289200, Pavir.3NG289400, Pavir.3NG290200, Pavir.3NG290600, Pavir.3NG291200, Pavir.3NG291300, Pavir.3NG292300, Pavir.3NG293200, Pavir.3NG293600, Pavir.3NG293900, Pavir.3NG294500, Pavir.3NG294600, Pavir.3NG296500, Pavir.3NG297200, Pavir.3NG298300, Pavir.3NG298700, Pavir.3NG300300, Pavir.3NG302800, Pavir.3NG303200, Pavir.3NG303300, Pavir.3NG303400, Pavir.3NG304200, Pavir.3NG305100,
Pavir.3NG305300, Pavir.3NG305700, Pavir.3NG305800, Pavir.3NG305900, Pavir.3NG306000, Pavir.3NG306200, Pavir.3NG307600, Pavir.3NG308500, Pavir.3NG309600, Pavir.3NG309900, Pavir.3NG310200, Pavir.3NG310500, Pavir.3NG311400, Pavir.3NG311800, Pavir.3NG312400, Pavir.3NG312800, Pavir.3NG313600, Pavir.3NG314300, Pavir.3NG314500, Pavir.3NG315900, Pavir.3NG316000, Pavir.3NG316400, Pavir.3NG316700, Pavir.3NG317000, Pavir.3NG317500,
Pavir.3NG318800, Pavir.3NG318900, Pavir.3NG319100, Pavir.3NG319300, Pavir.3NG319500, Pavir.3NG319600, Pavir.3NG320300, Pavir.3NG320600, Pavir.3NG321100, Pavir.3NG322100, Pavir.3NG322400, Pavir.3NG324500, Pavir.3NG325100, Pavir.3NG325400, Pavir.3NG325900, Pavir.3NG326700, Pavir.3NG327600, Pavir.3NG328800, Pavir.3NG328900, Pavir.4KG000900, Pavir.4KG001100, Pavir.4KG001500, Pavir.4KG002800, Pavir.4KG003000, Pavir.4KG004100,
Pavir.4KG004200, Pavir.4KG005500, Pavir.4KG005700, Pavir.4KG006900, Pavir.4KG007100, Pavir.4KG007300, Pavir.4KG007900, Pavir.4KG008100, Pavir.4KG010400, Pavir.4KG010500, Pavir.4KG011000, Pavir.4KG011100, Pavir.4KG011200, Pavir.4KG011700, Pavir.4KG012000, Pavir.4KG012400, Pavir.4KG013100, Pavir.4KG014600, Pavir.4KG016000, Pavir.4KG016100, Pavir.4KG018100, Pavir.4KG018600, Pavir.4KG018700, Pavir.4KG019000, Pavir.4KG019400,
Pavir.4KG019500, Pavir.4KG019700, Pavir.4KG020000, Pavir.4KG020200, Pavir.4KG020800, Pavir.4KG020900, Pavir.4KG022300, Pavir.4KG022600, Pavir.4KG022700, Pavir.4KG022800, Pavir.4KG023100, Pavir.4KG024300, Pavir.4KG024700, Pavir.4KG024800, Pavir.4KG025100, Pavir.4KG026800, Pavir.4KG027500, Pavir.4KG027700, Pavir.4KG027800, Pavir.4KG029600, Pavir.4KG030200, Pavir.4KG030500, Pavir.4KG031400, Pavir.4KG031700, Pavir.4KG031800,
Pavir.4KG032200, Pavir.4KG032300, Pavir.4KG034100, Pavir.4KG034200, Pavir.4KG034300, Pavir.4KG034900, Pavir.4KG035500, Pavir.4KG036900, Pavir.4KG037600, Pavir.4KG037800, Pavir.4KG039200, Pavir.4KG039500, Pavir.4KG040000, Pavir.4KG040600, Pavir.4KG041200, Pavir.4KG041300, Pavir.4KG041400, Pavir.4KG041500, Pavir.4KG041800, Pavir.4KG041900, Pavir.4KG043100, Pavir.4KG043500, Pavir.4KG043600, Pavir.4KG044000, Pavir.4KG044200,
Pavir.4KG044800, Pavir.4KG044900, Pavir.4KG045300, Pavir.4KG045400, Pavir.4KG046200, Pavir.4KG046300, Pavir.4KG046400, Pavir.4KG047000, Pavir.4KG047500, Pavir.4KG047600, Pavir.4KG049200, Pavir.4KG050000, Pavir.4KG050400, Pavir.4KG051300, Pavir.4KG051700, Pavir.4KG051800, Pavir.4KG052000, Pavir.4KG052200, Pavir.4KG053600, Pavir.4KG053900, Pavir.4KG054100, Pavir.4KG054200, Pavir.4KG054500, Pavir.4KG054600, Pavir.4KG056100,
Pavir.4KG056300, Pavir.4KG056800, Pavir.4KG056900, Pavir.4KG057000, Pavir.4KG057400, Pavir.4KG058300, Pavir.4KG059500, Pavir.4KG061100, Pavir.4KG061500, Pavir.4KG062100, Pavir.4KG062900, Pavir.4KG063000, Pavir.4KG063100, Pavir.4KG063700, Pavir.4KG063800, Pavir.4KG064000, Pavir.4KG064800, Pavir.4KG064900, Pavir.4KG065900, Pavir.4KG066100, Pavir.4KG066400, Pavir.4KG067200, Pavir.4KG067600, Pavir.4KG068900, Pavir.4KG069700,
Pavir.4KG070200, Pavir.4KG070300, Pavir.4KG070600, Pavir.4KG070900, Pavir.4KG071700, Pavir.4KG071800, Pavir.4KG071900, Pavir.4KG072000, Pavir.4KG074100, Pavir.4KG074200, Pavir.4KG074300, Pavir.4KG074400, Pavir.4KG074900, Pavir.4KG077000, Pavir.4KG077300, Pavir.4KG077500, Pavir.4KG077600, Pavir.4KG077700, Pavir.4KG078300, Pavir.4KG078600, Pavir.4KG079300, Pavir.4KG079900, Pavir.4KG080100, Pavir.4KG080200, Pavir.4KG080300
